FMN biosynthesis in Actinidia rufa

Class: Cofactor biosynthesis. Proteins placed by automatic annotation (unreviewed entries).

Other members. Genes: Acr_00g0096910 (A0A7J0DZX6), Acr_08g0001960 (A0A7J0EZE7), Acr_15g0017380 (A0A7J0FY71)
